Pathway: Biosynthesis of unsaturated fatty acids - Cupriavidus taiwanensis
KEGG pathway cti01040
Organism: Cupriavidus taiwanensis (Prokaryotes > Bacteria > Betaproteobacteria > Cupriavidus)
Genes are placed on KEGG's reference pathway by orthology. The organism may not use every step.
Class: Metabolism > Lipid metabolism

[Reactions]
Palmitoyl-CoA => Hexadecanoic acid. Palmitoyl-CoA + H2O <=> CoA + Hexadecanoic acid (R01274, EC 3.1.2.2, 3.1.2.-). Catalysed by acyl-CoA thioesterase I: tesA (RALTA_A1439); acyl-CoA thioesterase: RALTA_A0408.
Stearoyl-CoA => Oleoyl-CoA. Stearoyl-CoA + 2 Ferrocytochrome b5 + Oxygen + 2 H+ <=> Oleoyl-CoA + 2 Ferricytochrome b5 + 2 H2O (R02222, EC 1.14.19.1). Catalysed by stearoyl-CoA desaturase (Delta-9 desaturase): RALTA_A2514.
Palmitoyl-CoA => Palmitoleoyl-CoA. Palmitoyl-CoA + 2 Ferrocytochrome b5 + Oxygen + 2 H+ <=> Palmitoleoyl-CoA + 2 Ferricytochrome b5 + 2 H2O (R12173, EC 1.14.19.1). Catalysed by stearoyl-CoA desaturase (Delta-9 desaturase): RALTA_A2514.
